Osgin2
Organism: Rattus norvegicus (translated from human by orthology)
Identifier: A0A8I6ASB1

Regulation collected from pathway and interaction resources:
- Foxp3 regulates transcription of Osgin2 [HTRIdb; PMID 20554955]